Protein neddylation in Leishmania panamensis

Class: Protein modification. Proteins placed by automatic annotation (unreviewed entries).

Other members. Genes: LPMP_010710 (A0A088S145)
